Cell wall organisation > pectin
Eucalyptus grandis, MapMan bin assignment (PLAZA 5.0)

Identifier: 21.3
Parent bin: Cell wall organisation
Child terms with annotated genes: Cell wall organisation > pectin > homogalacturonan (38); Cell wall organisation > pectin > rhamnogalacturonan I (49); Cell wall organisation > pectin > rhamnogalacturonan II (5); Cell wall organisation > pectin > xylogalacturonan (11); Cell wall organisation > pectin > modification and degradation (44)

Cell wall organisation > pectin > homogalacturonan (38):
LOC104444380 LOC104451644 LOC104444375 LOC104414336 Eucgr.C03721 LOC104456622 LOC104446305 LOC104414043 LOC104439685 LOC104439684 Eucgr.L00257 LOC104453630 LOC104416062 LOC104417303 LOC104428281 LOC104453340 LOC104443487 LOC104415878 LOC104428282 LOC104415856 Eucgr.E01455 LOC104426935 LOC104433438 LOC104443687 LOC104428278
Eucgr.F01581 LOC104436378 LOC104442066 LOC104417547 LOC104444298 LOC104428277 LOC104453024 LOC104417301 Eucgr.J02397 LOC104446300 LOC104451642 LOC104452169 Eucgr.H03296

Cell wall organisation > pectin > rhamnogalacturonan I (49):
- Eucgr.A01181
- Eucgr.A01556
- Eucgr.C03662
- Eucgr.C03898
- Eucgr.D00316
- Eucgr.F02443
- Eucgr.J02852
- LOC104414091 (probable beta-D-xylosidase 6)
- LOC104414878 (protein trichome birefringence-like 10)
- LOC104415223 (putative beta-D-xylosidase)
- LOC104415986 (beta-galactosidase 6)
- LOC104418940 (beta-galactosidase 13)
- LOC104419643 (beta-galactosidase 13)
- LOC104419690 (beta-galactosidase 3)
- LOC104420484 (probable beta-D-xylosidase 5)
- LOC104421036 (rhamnogalacturonan I rhamnosyltransferase 1)
- LOC104421672 (beta-galactosidase 8)
- LOC104422053 (rhamnogalacturonan I rhamnosyltransferase 1)
- LOC104423027 (beta-galactosidase 1)
- LOC104424724 (protein trichome birefringence-like 10)
- LOC104425410 (alpha-L-arabinofuranosidase 1)
- LOC104426081 (rhamnogalacturonan I rhamnosyltransferase 1)
- LOC104435027 (probable beta-D-xylosidase 5)
- LOC104436488 (beta-galactosidase)
- LOC104438320 (beta-galactosidase)
- LOC104438321 (beta-galactosidase)
- LOC104438704 (beta-galactosidase)
- LOC104441010 (uncharacterized LOC104441010)
- LOC104443646 (alpha-L-arabinofuranosidase 1)
- LOC104445795 (probable arabinosyltransferase ARAD1)
- LOC104445843 (galactan beta-1,4-galactosyltransferase GALS3)
- LOC104448440 (uncharacterized LOC104448440)
- LOC104448974 (aldehyde oxidase GLOX)
- LOC104448982 (beta-galactosidase 5)
- LOC104449382 (probable beta-D-xylosidase 7)
- LOC104450362 (galactan beta-1,4-galactosyltransferase GALS1)
- LOC104451906 (probable beta-D-xylosidase 7)
- LOC104452752 (beta-xylosidase/alpha-L-arabinofuranosidase 2)
- LOC104452753 (beta-xylosidase/alpha-L-arabinofuranosidase 2)
- LOC104452754 (beta-xylosidase/alpha-L-arabinofuranosidase 2)
- LOC104452755 (beta-xylosidase/alpha-L-arabinofuranosidase 2)
- LOC104453358 (beta-galactosidase 5)
- LOC104453424 (beta-galactosidase 13)
- LOC104453925 (rhamnogalacturonan I rhamnosyltransferase 1)
- LOC104455037 (beta-xylosidase/alpha-L-arabinofuranosidase 2)
- LOC104455038 (beta-xylosidase/alpha-L-arabinofuranosidase 2)
- LOC104456013 (beta-galactosidase 9)
- LOC104456710 (probable beta-D-xylosidase 2)
- LOC104457016 (protein trichome birefringence-like 11)

Cell wall organisation > pectin > rhamnogalacturonan II (5):
LOC104425179, LOC104426569, LOC104443393, LOC104448434, LOC104451508

Cell wall organisation > pectin > xylogalacturonan (11):
LOC104455675, LOC104437174, LOC104439362, LOC104427682, LOC104447351, Eucgr.L02165, Eucgr.L02716, LOC104439360, LOC104445411, LOC104416512, LOC104427698

Cell wall organisation > pectin > modification and degradation (44):
- Eucgr.B01829
- LOC104433542 (polygalacturonase-1 non-catalytic subunit beta)
- LOC104431584 (pectin acetylesterase 12)
- LOC104423442 (polygalacturonase)
- LOC104414384 (probable pectate lyase 1)
- LOC104442333 (pectin acetylesterase 8)
- LOC104456905 (pectin acetylesterase 12)
- LOC104441422 (putative pectate lyase 2)
- LOC104454145 (probable pectate lyase 5)
- LOC104440609 (polygalacturonase QRT3)
- Eucgr.G02887
- Eucgr.B03340
- LOC104426873 (probable pectate lyase 8)
- LOC104444192 (pectin acetylesterase 8)
- LOC104414114 (probable pectate lyase 5)
- LOC104448716 (pectin acetylesterase 9)
- LOC104414663 (polygalacturonase)
- LOC120290778 (polygalacturonase-1 non-catalytic subunit beta-like)
- LOC104425889 (probable pectate lyase 4)
- LOC104445825 (polygalacturonase QRT3)
- LOC104422660 (pectate lyase)
- Eucgr.B03337
- LOC104454651 (polygalacturonase)
- LOC104414165 (polygalacturonase At1g48100)
- LOC104421951 (polygalacturonase)
- LOC104456058 (probable pectate lyase 8)
- LOC104432587 (pectin acetylesterase 10)
- LOC104437348 (probable pectate lyase 5)
- LOC104418597 (polygalacturonase 1 beta-like protein 3)
- LOC104422552 (pectate lyase)
- LOC104434254 (pectin acetylesterase 3)
- Eucgr.B03334
- LOC104455648 (pectate lyase)
- LOC104444196 (pectin acetylesterase 8)
- LOC104435630 (polygalacturonase non-catalytic subunit AroGP2)
- LOC104449127 (pectate lyase)
- LOC104433536 (polygalacturonase non-catalytic subunit AroGP2)
- LOC104417282 (probable pectate lyase 18)
- LOC104453976 (pectate lyase)
- LOC104439399 (pectin acetylesterase 5)
- LOC108957790 (polygalacturonase-1 non-catalytic subunit beta)
- LOC104435637 (polygalacturonase non-catalytic subunit AroGP2)
- Eucgr.B03335
- LOC104414226 (polygalacturonase 1 beta-like protein 3)
